beta-Alanine metabolism in Paraburkholderia fungorum
Subsystem of Paraburkholderia_fungorum_MAG_05_testmultiplegenomes (TheMEMOLab/SalmonMicrobialGenomeAtlas_SMGA), a genome-scale metabolic model of Paraburkholderia fungorum. It holds 5 reactions and 25 genes.
The model file names no subsystems; reactions are grouped by the subsystem or pathway that their identifiers have in BiGG, VMH, KEGG or MetaCyc, so a group may be only a fragment of its pathway.

1. L aspartate 1 carboxy lyase beta alanine forming, EC 4.1.1.11, 4.1.1.15
   H+ + L-Aspartate => CO2 + Beta-Alanine  (cytosol)
   Genes: Paraburkholderia_fungorum_MAG_05__testmultiplegenomes.RAST.CDS.1282

2. 3 aminopropanal NAD plus oxidoreductase, EC 1.2.1.-, 1.2.1.19, 1.2.1.3
   2 H+ + NADH + Beta-Alanine <=> H2O + NAD+ + Beta-Aminopropion aldehyde  (cytosol)
   Genes: Paraburkholderia_fungorum_MAG_05__testmultiplegenomes.RAST.CDS.3984 or Paraburkholderia_fungorum_MAG_05__testmultiplegenomes.RAST.CDS.3706 or Paraburkholderia_fungorum_MAG_05__testmultiplegenomes.RAST.CDS.4095 or Paraburkholderia_fungorum_MAG_05__testmultiplegenomes.RAST.CDS.851 or Paraburkholderia_fungorum_MAG_05__testmultiplegenomes.RAST.CDS.7555 or Paraburkholderia_fungorum_MAG_05__testmultiplegenomes.RAST.CDS.1349 or Paraburkholderia_fungorum_MAG_05__testmultiplegenomes.RAST.CDS.9469 or Paraburkholderia_fungorum_MAG_05__testmultiplegenomes.RAST.CDS.8875 or Paraburkholderia_fungorum_MAG_05__testmultiplegenomes.RAST.CDS.5611 or Paraburkholderia_fungorum_MAG_05__testmultiplegenomes.RAST.CDS.7493 or Paraburkholderia_fungorum_MAG_05__testmultiplegenomes.RAST.CDS.6796 or Paraburkholderia_fungorum_MAG_05__testmultiplegenomes.RAST.CDS.7078 or Paraburkholderia_fungorum_MAG_05__testmultiplegenomes.RAST.CDS.9015 or Paraburkholderia_fungorum_MAG_05__testmultiplegenomes.RAST.CDS.8157 or Paraburkholderia_fungorum_MAG_05__testmultiplegenomes.RAST.CDS.1691 or Paraburkholderia_fungorum_MAG_05__testmultiplegenomes.RAST.CDS.4783 or Paraburkholderia_fungorum_MAG_05__testmultiplegenomes.RAST.CDS.8172 or Paraburkholderia_fungorum_MAG_05__testmultiplegenomes.RAST.CDS.1497 or Paraburkholderia_fungorum_MAG_05__testmultiplegenomes.RAST.CDS.5939

3. L Alanine 3 oxopropanoate aminotransferase, EC 2.6.1.18
   L-Alanine + Malonate semialdehyde <=> Pyruvate + Beta-Alanine  (cytosol)
   Genes: Paraburkholderia_fungorum_MAG_05__testmultiplegenomes.RAST.CDS.4831 or Paraburkholderia_fungorum_MAG_05__testmultiplegenomes.RAST.CDS.852 or Paraburkholderia_fungorum_MAG_05__testmultiplegenomes.RAST.CDS.5549

4. Pantoate beta alanine ligase AMP forming, EC 6.3.2.1
   ATP + Beta-Alanine + pant_R => 2 H+ + Diphosphate + AMP + pnto_R  (cytosol)
   Genes: Paraburkholderia_fungorum_MAG_05__testmultiplegenomes.RAST.CDS.1283

5. 3 Oxopropanoate NAD plus oxidoreductase decarboxylating CoA acetylating, EC 1.2.1.18, 1.2.1.27
   NAD+ + CoA + Malonate semialdehyde <=> CO2 + NADH + Acetyl-CoA  (cytosol)
   Genes: Paraburkholderia_fungorum_MAG_05__testmultiplegenomes.RAST.CDS.5443

Genes: Paraburkholderia_fungorum_MAG_05__testmultiplegenomes.RAST.CDS.1282, Paraburkholderia_fungorum_MAG_05__testmultiplegenomes.RAST.CDS.5443, Paraburkholderia_fungorum_MAG_05__testmultiplegenomes.RAST.CDS.3984, Paraburkholderia_fungorum_MAG_05__testmultiplegenomes.RAST.CDS.3706, Paraburkholderia_fungorum_MAG_05__testmultiplegenomes.RAST.CDS.4095, Paraburkholderia_fungorum_MAG_05__testmultiplegenomes.RAST.CDS.851, Paraburkholderia_fungorum_MAG_05__testmultiplegenomes.RAST.CDS.7555, Paraburkholderia_fungorum_MAG_05__testmultiplegenomes.RAST.CDS.1349, Paraburkholderia_fungorum_MAG_05__testmultiplegenomes.RAST.CDS.9469, Paraburkholderia_fungorum_MAG_05__testmultiplegenomes.RAST.CDS.8875, Paraburkholderia_fungorum_MAG_05__testmultiplegenomes.RAST.CDS.5611, Paraburkholderia_fungorum_MAG_05__testmultiplegenomes.RAST.CDS.7493, Paraburkholderia_fungorum_MAG_05__testmultiplegenomes.RAST.CDS.6796, Paraburkholderia_fungorum_MAG_05__testmultiplegenomes.RAST.CDS.7078, Paraburkholderia_fungorum_MAG_05__testmultiplegenomes.RAST.CDS.9015, Paraburkholderia_fungorum_MAG_05__testmultiplegenomes.RAST.CDS.8157, Paraburkholderia_fungorum_MAG_05__testmultiplegenomes.RAST.CDS.1691, Paraburkholderia_fungorum_MAG_05__testmultiplegenomes.RAST.CDS.4783, Paraburkholderia_fungorum_MAG_05__testmultiplegenomes.RAST.CDS.8172, Paraburkholderia_fungorum_MAG_05__testmultiplegenomes.RAST.CDS.1497, Paraburkholderia_fungorum_MAG_05__testmultiplegenomes.RAST.CDS.5939, Paraburkholderia_fungorum_MAG_05__testmultiplegenomes.RAST.CDS.4831, Paraburkholderia_fungorum_MAG_05__testmultiplegenomes.RAST.CDS.852, Paraburkholderia_fungorum_MAG_05__testmultiplegenomes.RAST.CDS.5549, Paraburkholderia_fungorum_MAG_05__testmultiplegenomes.RAST.CDS.1283